Phenylalanine, tyrosine and tryptophan biosynthesis in Dickeya dadantii 3937
Subsystem of KBase model GCF_000147055.1, a genome-scale metabolic model of Dickeya dadantii 3937. It holds 19 reactions and 22 genes.
The model file names no subsystems; reactions are grouped by the subsystem or pathway that their identifiers have in BiGG, VMH, KEGG or MetaCyc, so a group may be only a fragment of its pathway.

1. ATP:shikimate 3-phosphotransferase (rxn01739_c0), EC 2.7.1.71
   ATP + Shikimate <-> ADP + H+ + 3-phosphoshikimate  (cytosol)
   Genes: DDA3937_RS19550 or DDA3937_RS05390

2. Phosphoenolpyruvate:3-phosphoshikimate 5-O-(1-carboxyvinyl)-transferase (rxn02476_c0), EC 2.5.1.19
   Phosphoenolpyruvate + 3-phosphoshikimate <-> Phosphate + 5-O--1-Carboxyvinyl-3-phosphoshikimate  (cytosol)
   Genes: DDA3937_RS09675

3. 5-O-(1-Carboxyvinyl)-3-phosphoshikimate phosphate-lyase (chorismate-forming) (rxn01255_c0), EC 4.2.3.5
   5-O--1-Carboxyvinyl-3-phosphoshikimate -> Phosphate + Chorismate  (cytosol)
   Genes: DDA3937_RS14580

4. Chorismate pyruvate-lyase (amino-accepting) (rxn00727_c0), EC 4.1.3.27
   L-Glutamine + Chorismate -> Pyruvate + L-Glutamate + H+ + Anthranilate  (cytosol)
   Genes: DDA3937_RS10485 and DDA3937_RS10480

5. N-(5-Phospho-D-ribosyl)anthranilate:pyrophosphate phosphoribosyl-transferase (rxn00791_c0), EC 2.4.2.18
   Anthranilate + PRPP -> PPi + H+ + N-5-phosphoribosyl-anthranilate  (cytosol)
   Genes: DDA3937_RS10475

6. N-(5-Phospho-beta-D-ribosyl)anthranilate ketol-isomerase (rxn02508_c0), EC 5.3.1.24
   N-5-phosphoribosyl-anthranilate <-> 1-(2-carboxyphenylamino)-1-deoxyribulose 5-phosphate  (cytosol)
   Genes: DDA3937_RS10470

7. 1-(2-Carboxyphenylamino)-1-deoxy-D-ribulose-5-phosphate carboxy-lyase(cyclizing) (rxn02507_c0), EC 4.1.1.48
   H+ + 1-(2-carboxyphenylamino)-1-deoxyribulose 5-phosphate -> H2O + CO2 + Indoleglycerol phosphate  (cytosol)
   Genes: DDA3937_RS10470

8. (1S,2R)-1-C-(indol-3-yl)glycerol 3-phosphate D-glyceraldehyde-3-phosphate-lyase (rxn01682_c0), EC 4.1.2.8, 4.2.1.20
   Indoleglycerol phosphate <-> Glyceraldehyde3-phosphate + indol  (cytosol)
   Genes: DDA3937_RS10465 and DDA3937_RS10460

9. L-serine hydro-lyase (adding indole; L-tryptophan-forming) (rxn00474_c0), EC 4.2.1.122, 4.2.1.20
   L-Serine + indol -> H2O + L-Tryptophan  (cytosol)
   Genes: DDA3937_RS10465 and DDA3937_RS10460

10. Chorismate pyruvatemutase (rxn01256_c0), EC 5.4.99.5
   Chorismate -> Prephenate  (cytosol)
   Genes: DDA3937_RS02280

11. Prephenate:NAD+ oxidoreductase(decarboxylating) (rxn01268_c0), EC 1.3.1.12
   NAD + Prephenate -> NADH + CO2 + p-hydroxyphenylpyruvate  (cytosol)
   Genes: DDA3937_RS16135

12. Prephenate:NADP+ oxidoreductase(decarboxylating) (rxn01269_c0), EC 1.3.1.13
   NADP + Prephenate -> NADPH + CO2 + p-hydroxyphenylpyruvate  (cytosol)
   Genes: DDA3937_RS16135

13. prephenate hydro-lyase (decarboxylating; phenylpyruvate-forming) (rxn01000_c0), EC 4.2.1.51, 4.2.1.91
   H+ + Prephenate -> H2O + CO2 + Phenylpyruvate  (cytosol)
   Genes: DDA3937_RS16130 or DDA3937_RS17520

14. L-arogenate:2-oxoglutarate aminotransferase (rxn01270_c0), EC 2.6.1.57, 2.6.1.78
   Oxaloacetate + Pretyrosine <-> L-Aspartate + Prephenate  (cytosol)
   Genes: DDA3937_RS17545

15. chorismate pyruvate-lyase (amino-accepting; anthranilate-forming) (rxn00726_c0), EC 4.1.3.27
   NH3 + Chorismate -> H2O + Pyruvate + H+ + Anthranilate  (cytosol)
   Genes: DDA3937_RS10485 and DDA3937_RS10480

16. Shikimate:NADP+ 3-oxidoreductase (rxn01740_c0), EC 1.1.1.25, 1.1.1.282
   NADP + Shikimate <-> NADPH + H+ + 3-Dehydroshikimate  (cytosol)
   Genes: DDA3937_RS19100 or DDA3937_RS01720

17. Phosphoenolpyruvate:D-erythrose-4-phosphate C-(1-carboxyvinyl)transferase (phosphate hydrolysing, 2-carboxy-2-oxoethyl-forming) (rxn01332_c0), EC 2.5.1.54, 4.1.2.15
   H2O + Phosphoenolpyruvate + D-Erythrose4-phosphate -> Phosphate + DAHP  (cytosol)
   Genes: DDA3937_RS12815 and DDA3937_RS06560 and DDA3937_RS16140

18. 2-Dehydro-3-deoxy-D-arabino-heptonate 7-phosphate phosphate-lyase (cyclyzing) (rxn02212_c0), EC 4.2.3.4
   DAHP -> Phosphate + 5-Dehydroquinate  (cytosol)
   Genes: DDA3937_RS19545

19. 3-Dehydroquinate hydro-lyase (rxn02213_c0), EC 4.2.1.10
   5-Dehydroquinate -> H2O + 3-Dehydroshikimate  (cytosol)
   Genes: DDA3937_RS01405